# ITGA9
Organism: Homo sapiens
Evidence: text mining, prediction, high-throughput screens or automatic expansion of pathway diagrams; not curated as such by hand
Identifier: Q13797
Protein name: Integrin alpha-9

Text-mined or predicted regulation:
- PROX1 (Prospero homeobox protein 1) induces transcription of ITGA9 [GEREDB; PMID 17287396]
- Transcription factors without a cited paper, each regulates transcription of ITGA9: CEBPA, EGR1, FOS, FOXA1, FOXP1, GATA3, HNF4A, MITF, SPI1, STAT1, TFAP2C [PAZAR, DoRothEA confidence D]; CTCF [JASPAR, PAZAR, DoRothEA confidence C]; E2F5, HIF1A, ZNF584, ZNF644, ZNF83 [ReMap, DoRothEA confidence D]; RUNX1 [PAZAR, ReMap, DoRothEA confidence B]; TAL1 [HOCOMOCO, PAZAR, DoRothEA confidence C]